DUMP biosynthesis in Rhizomicrobium palustre

Class: Pyrimidine metabolism. Proteins placed by automatic annotation (unreviewed entries).

Sub-pathway: dUMP from dCTP (dUTP route)
Step 2 of 2: dUTP diphosphatase (EC 3.6.1.23). Genes: dut (FHS83_003690, A0A846N5B8)
  dUTP + H2O = dUMP + diphosphate + H(+) [RHEA:10248]
